Coenzyme A biosynthesis in Streptomyces griseoluteus

Class: Cofactor biosynthesis. Proteins placed by automatic annotation (unreviewed entries).

Sub-pathway: CoA from (R)-pantothenate
Step 1 of 5: pantothenate kinase (EC 2.7.1.33). Genes: coaX (E5082_14480, A0A4Z1DJZ0), coaA (E5082_01035, A0A4Z1DPD1)
  (R)-pantothenate + ATP = (R)-4'-phosphopantothenate + ADP + H(+) [RHEA:16373]
Step 3 of 5: phosphopantothenoylcysteine decarboxylase (EC 4.1.1.36); phosphopantothenate--cysteine ligase (CTP) (EC 6.3.2.5). Genes: coaBC (E5082_20990, A0A4Z1DFZ8)
  N-[(R)-4-phosphopantothenoyl]-L-cysteine + H(+) = (R)-4'-phosphopantetheine + CO2 [RHEA:16793]
  (R)-4'-phosphopantothenate + L-cysteine + CTP = N-[(R)-4-phosphopantothenoyl]-L-cysteine + CMP + diphosphate + H(+) [RHEA:19397]
Step 4 of 5: pantetheine-phosphate adenylyltransferase (EC 2.7.7.3). Genes: coaD (E5082_04760, A0A4Z1DTB5)
  (R)-4'-phosphopantetheine + ATP + H(+) = 3'-dephospho-CoA + diphosphate [RHEA:19801]
Step 5 of 5: dephospho-CoA kinase (EC 2.7.1.24). Genes: coaE (E5082_07840, A0A4Z1DMN2)
  3'-dephospho-CoA + ATP = ADP + CoA + H(+) [RHEA:18245]
